L-proline biosynthesis I

Organism: Ruegeria pomeroyi DSS-3
Source: RPOM246200Cyc 24.0 (computationally predicted pathway/genome database)

Reactions in order:
1. L-glutamate + ATP => γ-L-glutamyl 5-phosphate + ADP (EC 2.7.2.11; GLUTKIN-RXN)
   enzyme: glutamate 5-kinase, encoded by SPO_RS10070
2. γ-L-glutamyl 5-phosphate + NADPH + H+ => L-glutamate 5-semialdehyde + phosphate + NADP+ (EC 1.2.1.41; GLUTSEMIALDEHYDROG-RXN)
   enzyme: gamma-glutamyl-phosphate reductase, encoded by SPO_RS10065
3. L-glutamate 5-semialdehyde <=> H+ + H2O + (S)-1-pyrroline-5-carboxylate (SPONTPRO-RXN; spontaneous)
   part of the overall reaction (S)-1-pyrroline-5-carboxylate + NAD+ + 2 H2O => H+ + L-glutamate + NADH
   enzyme: bifunctional proline dehydrogenase/L-glutamate gamma-semialdehyde dehydrogenase, encoded by SPO_RS15260
4. (S)-1-pyrroline-5-carboxylate + NAD(P)H + 2 H+ => L-proline + NAD(P)+ (EC 1.5.1.2; PYRROLINECARBREDUCT-RXN)
   enzyme: pyrroline-5-carboxylate reductase, encoded by SPO_RS04590, SPO_RS00845, SPO_RS04580

Genes (6): SPO_RS10070, SPO_RS10065, SPO_RS15260, SPO_RS04590, SPO_RS00845, SPO_RS04580

Identifier: PROSYN-PWY
Pathway class: L-proline Biosynthesis
Linked pathways: L-glutamate -> L-glutamate Biosynthesis
Evidence: computational
